Clusters of the STRING functional association network
Organism: Arabidopsis thaliana

Peptide receptor activity, and Transmembrane receptor protein tyrosine kinase activity: MUA22.21, F12G12.7, T25O11.15, MTH12.14, F14L17.16
Pollen receptor-like kinase 1-6/SFR4-like, and Malectin domain: AT3G50230, T20L15.220, T3F20.25, T20F6.8, F4N21.23, LRR-RLK-14
MEI2-like, RNA recognition motif 1, and Pollen receptor-like kinase 1-6/SFR4-like: F20P5.27, SRF1, SRF7, T10K17.40, ML3-2
Deadenylation-independent decapping of nuclear-transcribed mRNA: DCP2, DCP5, VCS, RH12, DCP1
Mixed, incl. Leucine-rich repeats, typical (most populated) subfamily, and MAP kinase activity: F4H5.8, F27D4.14, LRR-RLK-3, MPK1, MEE6.25
Mixed, incl. Tissue homeostasis, and Malectin-like domain: MRA19.22, F27J15.13, F27F23.3, F8A5.15, F17O14.15, LRR-RLK-15
Leucine rich repeat 4, and Protein spinster-like: PAM74, BAM1, MQD19.18, F6H11.180, BAM2-2
Mixed, incl. Zygote asymmetric cytokinesis in embryo sac, and Leucine Rich repeat: T20P8.11, F4J810_ARATH, MQB2.1, RAP2-9, ZAR1
Leucine Rich Repeat, and Leucine-rich repeats, outliers: A8MS31_ARATH, RLP16, F10D13.24, RLP27, F4IYR7_ARATH, F4IZ09_ARATH, RPP1, F4J910_ARATH, F4JA38_ARATH, RLP46, RIC7, MFB13.23, RLP54, T9J22.5, RLP25, RLP22, RLP28, F20O9.70, EXPA3, F6F22.19, T19P19.1, T27E13.16, PSEUDOSRKA, LRR2, SRF3, PP1R7_ARATH, F16A14.12, F13G24.110, K1L20.11, RLP57, TAO1, RLP55, MQJ16.7, Q9LT85_ARATH, Q9LUN3_ARATH, F17A13.60, T6K12.16, T6K12.13, TOPP9, RLP30, RLP53, F2O10.5, F27O10.3, RLP29, RLP20, F3N23.27, RLP47, CRK38, RLP5, arf30, T13P21.18, T4I9.11, RLP19
Mixed, incl. Leucine Rich Repeat, and Leucine-rich repeats, typical (most populated) subfamily: RLP16, F10D13.24, RLP27, F4IYR7_ARATH, RPP1, F4J910_ARATH, F4JA38_ARATH, RLP46, RIC7, MFB13.23, RLP54, T9J22.5, RLP25, RLP28, F20O9.70, EXPA3, F6F22.19, T27E13.16, PSEUDOSRKA, LRR2, SRF3, F13G24.110, K1L20.11, RLP57, TAO1, RLP55, MQJ16.7, Q9LT85_ARATH, Q9LUN3_ARATH, F17A13.60, RLP30, RLP53, F2O10.5, F27O10.3, RLP29, F3N23.27, RLP47, RLP5, arf30, T13P21.18, T4I9.11
Mixed, incl. Leucine Rich Repeat, and Leucine-rich repeats, typical (most populated) subfamily: RLP16, F10D13.24, RLP27, F4IYR7_ARATH, RPP1, F4J910_ARATH, RLP46, RIC7, MFB13.23, RLP54, T9J22.5, RLP25, RLP28, F20O9.70, F6F22.19, T27E13.16, PSEUDOSRKA, LRR2, SRF3, K1L20.11, RLP57, RLP55, Q9LT85_ARATH, Q9LUN3_ARATH, F17A13.60, RLP30, RLP53, F2O10.5, RLP29, F3N23.27, RLP47, RLP5, arf30, T13P21.18, T4I9.11
Mixed, incl. Leucine Rich Repeat, and Leucine-rich repeats, typical (most populated) subfamily: RLP16, F10D13.24, F4IYR7_ARATH, RPP1, F4J910_ARATH, RIC7, MFB13.23, RLP54, T9J22.5, RLP25, RLP28, F20O9.70, F6F22.19, T27E13.16, PSEUDOSRKA, LRR2, SRF3, K1L20.11, RLP55, Q9LT85_ARATH, Q9LUN3_ARATH, F17A13.60, RLP30, F2O10.5, F3N23.27, RLP47, RLP5, arf30, T4I9.11
Mixed, incl. Leucine Rich Repeat, and Leucine-rich repeats, typical (most populated) subfamily: RLP16, F10D13.24, F4IYR7_ARATH, F4J910_ARATH, MFB13.23, RLP54, T9J22.5, RLP25, RLP28, F20O9.70, F6F22.19, T27E13.16, PSEUDOSRKA, LRR2, RLP55, Q9LT85_ARATH, Q9LUN3_ARATH, F17A13.60, RLP30, F2O10.5, RLP47, RLP5, arf30, T4I9.11
Mixed, incl. Receptor-like protein 23-like, and S-locus, receptor kinase: RLP16, F4J910_ARATH, MFB13.23, RLP54, T9J22.5, RLP28, T27E13.16, PSEUDOSRKA, RLP55, Q9LT85_ARATH, RLP47
Mixed, incl. S-locus, receptor kinase, and Receptor-like protein 23-like: RLP16, F4J910_ARATH, RLP28, PSEUDOSRKA, RLP55, RLP47
Mixed, incl. Leucine-rich repeats, typical (most populated) subfamily, and Leucine Rich Repeat: F10D13.24, F4IYR7_ARATH, F20O9.70, F6F22.19, LRR2, F17A13.60, arf30, T4I9.11
Mixed, incl. LRR domain binding, and Apical plasma membrane: RPP1, RIC7, SRF3, K1L20.11, F3N23.27
Mixed, incl. Leucine rich repeat 4, and Leucine Rich repeat: RLP27, RLP46, RLP57, RLP53, RLP29, T13P21.18
Mixed, incl. Receptor-like protein 23-like, and Galactose oxidase, central domain: A8MS31_ARATH, F4IZ09_ARATH, RLP22, T19P19.1, T6K12.16, T6K12.13, RLP20, CRK38
Scd6-like Sm domain, and GYF domain: F17L21.22, F3I6.24, T5K18.40, T5K18.120, T5K18.140, RH8, NCBP, DREB2H
Mixed, incl. Leucine-rich repeats, typical (most populated) subfamily, and Regulation of nuclear-transcribed mRNA poly(A) tail shortening: SPH11, SPH10, T20D16.17, ZFN2, PAB3, TOPP8, CBP60D, PIRL7, PIRL3, CRCK3, IAN4, PIRL1, CYP721A1, GLOX1, F7J8_90, TMK4, Q9LSU4_ARATH, MKP6.29, PIRL4
Mixed, incl. Regulation of nuclear-transcribed mRNA poly(A) tail shortening, and Leucine-rich repeats, typical (most populated) subfamily: ZFN2, PAB3, TOPP8, PIRL7, PIRL3, IAN4, CYP721A1, GLOX1, Q9LSU4_ARATH, MKP6.29, PIRL4
Mixed, incl. Regulation of nuclear-transcribed mRNA poly(A) tail shortening, and Ferrous iron transport protein B: PAB3, TOPP8, PIRL7, PIRL3, IAN4, MKP6.29
Mixed, incl. Calmodulin binding protein, central domain, and Receptor-like protein kinase ANXUR1-like: SPH11, SPH10, T20D16.17, CBP60D, CRCK3, PIRL1
Mixed, incl. EGF-like domain, and Leucine-rich repeats, typical (most populated) subfamily: MRU1, MOK9.7, MBK20.5, LRR-RLK-10, MCK7.2, F4C21.16
Mostly uncharacterized, incl. Afadin/alpha-actinin-binding, and Protein localization to cytoskeleton: F7H1.7, UMAMIT47, F4J361_ARATH, MBK20.2, Q7Y205_ARATH, Q8GW47_ARATH, AGL98, RKF1, RTNLB9, F10A8.24, RLP18
Mixed, incl. Afadin/alpha-actinin-binding, and Protein localization to cytoskeleton: F7H1.7, UMAMIT47, MBK20.2, Q7Y205_ARATH, Q8GW47_ARATH
Mostly uncharacterized, incl. Flowering-promoting factor 1, and Exine: AT1G56418, YUP8H12.6, F25I18.9, SPP, T4C15.16, GATA12, A9, FLP1, GT15, Q8W455_ARATH, NUDT2, ERF12, MOJ9.11, RCH2, F6N18.3, FLP2, TRM27, INT3, T20F21.6
Mixed, incl. Myo-inositol:proton symporter activity, and Lumenal side of membrane: F25I18.9, SPP, T4C15.16, Q8W455_ARATH, TRM27, INT3, T20F21.6
Mixed, incl. Exine, and Flowering-promoting factor 1: A9, FLP1, NUDT2, ERF12, RCH2
Cell-cell signaling involved in cell fate commitment, and Embryonic meristem development: AT4G08545, MDA7.8, CLE26, CDF4, CLE2, CLV2, PLL1, CLE12, CLE8, CLE22, CLE1, CLE18, CLE14, CLE11, CLE3, CLE20, CLE10, CLE45, CLE42, CLE13, WOX4, DOF5.3, CLE41, RIC2, WOX5, CLE17, CLE46, CLE25, CLE16, CLE4, CLE7, CLE5, CLE6, CLE19, CLE44, MOL1, RUL1, TDR, DOF5.6, CLE9, WOX14, CLE27, CLE21, ACR4-2, CLE40, CRN, RPK2, WUS, HSL1, LBD4, CLV1, CLV3, SERK2, FEZ
Cell-cell signaling involved in cell fate commitment, and Embryonic meristem development: AT4G08545, MDA7.8, CLE26, CDF4, CLE2, CLV2, PLL1, CLE8, CLE22, CLE1, CLE18, CLE14, CLE11, CLE3, CLE20, CLE10, CLE45, CLE42, CLE13, WOX4, DOF5.3, CLE41, WOX5, CLE17, CLE46, CLE25, CLE16, CLE19, CLE44, MOL1, RUL1, TDR, DOF5.6, CLE9, WOX14, CLE27, CLE21, ACR4-2, CLE40, CRN, RPK2, WUS, HSL1, LBD4, CLV1, CLV3, SERK2, FEZ
Cell-cell signaling involved in cell fate commitment, and Regulation of stem cell population maintenance: AT4G08545, MDA7.8, CLE26, CDF4, CLE2, CLV2, PLL1, CLE8, CLE22, CLE1, CLE18, CLE14, CLE11, CLE3, CLE20, CLE10, CLE45, CLE42, CLE13, WOX5, CLE17, CLE46, CLE25, CLE16, CLE19, CLE44, CLE9, CLE27, CLE21, ACR4-2, CLE40, CRN, RPK2, WUS, HSL1, CLV1, CLV3, FEZ
Cell-cell signaling involved in cell fate commitment: MDA7.8, CLE26, CLE2, CLE8, CLE22, CLE1, CLE18, CLE14, CLE11, CLE3, CLE20, CLE10, CLE45, CLE42, CLE13, CLE17, CLE46, CLE25, CLE16, CLE19, CLE44, CLE9, CLE27, CLE21, CRN, HSL1
Cell-cell signaling involved in cell fate commitment: CLE26, CLE2, CLE8, CLE22, CLE1, CLE18, CLE11, CLE3, CLE45, CLE42, CLE13, CLE17, CLE46, CLE25, CLE16, CLE19, CLE44, CLE27, CLE21
Mixed, incl. CLAVATA3/ESR (CLE)-related protein, plant, and CLAVATA3/ESR (CLE)-related protein 25/26: CLE26, CLE8, CLE22, CLE18, CLE11, CLE45, CLE13, CLE17, CLE25, CLE16, CLE19, CLE21
Mixed, incl. CLAVATA3/ESR (CLE)-related protein 25/26, and CLAVATA3/ESR (CLE)-related protein, plant: CLE26, CLE8, CLE22, CLE45, CLE25, CLE19
Mixed, incl. Nonsense-mediated mRNA decay, and Eukaryotic translation initiation factor 4F complex: AT3G48835, SMG7, F27F5.17, Y14, UPF2, T22P11.240, F17C15.1, PAB6, EIF(ISO)4E, PAB4, EIF4E1, MAGO, F13C5.110, EIF(ISO)4G2, EIF4A1, TIF4A-2, PAB2, EIF4G, MLN51, EIF(ISO)4G1, EIF4A3, EIF4E2, EIF4E3, TIF4A-3, UPF1, UPF3, SMG7L, PYM-2, MLD14.6, RH52, F9E10.16, T10C21.30, Q9ZQG2_ARATH
CLAVATA3/ESR (CLE)-related protein 1-4, and Axillary shoot meristem initiation: CLE2, CLE1, CLE3, CLE42, CLE46, CLE44, CLE27
Mixed, incl. Regulation of stem cell population maintenance, and Cytokinin-auxin interactions in plant development: AT4G08545, CDF4, CLV2, PLL1, WOX5, ACR4-2, CLE40, RPK2, WUS, CLV1, CLV3, FEZ
